Phenylpropanoid biosynthesis

Organism: Brassica rapa
Source: Plant Reactome R-BRA-1119316; GO: phenylpropanoid biosynthetic process (GO:0009699)

Inferred computationally, by protein orthology, from the curated rice pathway; names of forms and residue numbers follow that pathway's proteins.

Parent pathway: Secondary metabolism

Steps, following the curated links (steps without a link are placed after those that make their inputs):

1. 4-coumaroyl-CoA+shikimate+coumaroyl-CoA->4-coumaroylshikimate+coenzyme A
Inputs: 4-coumaroyl-CoA + SKM + coumaroyl-CoA
Outputs: 4-coumaroylshikimate + CoA-SH
Takes place in: cytosol
Enzyme or catalyst: Homologues of hydroxycinnamoyl-CoA:shikimate/quinate hydroxycinnamoyltransferase (LOC_OS02G39850.1), acyltransferase activity, transferring groups other than amino-acyl groups (EC 2.3.1)
Where:
  SKM = shikimic acid
  4-coumaroylshikimate = 4-coumaroylshikimic acid
  CoA-SH = coenzyme A(4-)
  Homologues of hydroxycinnamoyl-CoA:shikimate/quinate hydroxycinnamoyltransferase (LOC_OS02G39850.1) = any of A07p000320.1_BraROA, A01p023320.1_BraROA
Leads to: step 2

2. 4-coumaroylshikimate+NADPH+O2->caffeoylshikimate+NADP++H2O
Inputs: 4-coumaroylshikimate + NADPH + H+ + O2
Outputs: caffeoylshikimate + NADP+ + H2O
Takes place in: cytosol
Enzyme or catalyst: Homologues of 5-O-(4-coumaroyl)-D-quinate 3'-monooxygenase (LOC_OS05G41440.1), monooxygenase activity
Where:
  Homologues of 5-O-(4-coumaroyl)-D-quinate 3'-monooxygenase (LOC_OS05G41440.1) = any of A04p036980.1_BraROA, A03p023700.1_BraROA, A05p003140.1_BraROA
Leads to: step 3

3. caffeoylshikimate+coenzyme A->caffeoyl-CoA+shikimate
Inputs: caffeoylshikimate + CoA-SH
Outputs: caffeoyl-CoA + SKM
Takes place in: cytosol
Enzyme or catalyst: Homologues of hydroxycinnamoyl-CoA:shikimate/quinate hydroxycinnamoyltransferase (LOC_OS02G39850.1), acyltransferase activity, transferring groups other than amino-acyl groups (EC 2.3.1)

4. 4-coumaroyl-CoA+quinate+coumaroyl-CoA->4-coumaroylquinate+coenzyme A
Inputs: 4-coumaroyl-CoA + quinate + coumaroyl-CoA
Outputs: 4-coumaroylquinate + CoA-SH
Takes place in: cytosol
Enzyme or catalyst: Homologues of hydroxycinnamoyl-CoA:shikimate/quinate hydroxycinnamoyltransferase (LOC_OS02G39850.1), acyltransferase activity, transferring groups other than amino-acyl groups (EC 2.3.1)
Where:
  quinate = (-)-quinic acid
Leads to: step 5

5. 4-coumaroylquinate+NADPH+O2->caffeoylquinate+NADP++H2O
Inputs: 4-coumaroylquinate + NADPH + H+ + O2
Outputs: caffeoylquinate + NADP+ + H2O
Takes place in: cytosol
Enzyme or catalyst: Homologues of 5-O-(4-coumaroyl)-D-quinate 3'-monooxygenase (LOC_OS05G41440.1), monooxygenase activity
Leads to: step 6

6. caffeoylquinate+coenzyme A->caffeoyl-CoA+quinate
Inputs: caffeoylquinate + CoA-SH
Outputs: caffeoyl-CoA + quinate
Takes place in: cytosol
Enzyme or catalyst: Homologues of hydroxycinnamoyl-CoA:shikimate/quinate hydroxycinnamoyltransferase (LOC_OS02G39850.1), acyltransferase activity, transferring groups other than amino-acyl groups (EC 2.3.1)

7. 4-coumaroyl-CoA+coumaroyl-CoA+NADPH->coumaraldehyde+NADP++coenzyme A
Inputs: 4-coumaroyl-CoA + coumaroyl-CoA + NADPH + H+
Outputs: coumaraldehyde + NADP+ + CoA-SH
Takes place in: cytosol
Enzyme or catalyst: Homologues of cinnamoyl-CoA reductase (LOC_OS08G34280.1), cinnamoyl-CoA reductase (NADP+) activity (EC 1.2.1.44)
Where:
  Homologues of cinnamoyl-CoA reductase (LOC_OS08G34280.1) = any of A09p074910.1_BraROA, A02p031640.1_BraROA, A07p051880.1_BraROA, A06p013500.1_BraROA
Leads to: step 8

8. coumaraldehyde+NADPH->coumaryl-alcohol+NADP+
Inputs: coumaraldehyde + NADPH + H+
Outputs: coumaryl-alcohol + NADP+
Takes place in: cytosol

9. feruloyl-CoA+NADPH->coniferyl aldehyde+NADP++coenzyme A
Inputs: feruloyl-CoA + NADPH
Outputs: coniferyl aldehyde + NADP+ + CoA-SH
Takes place in: cytosol
Enzyme or catalyst: Homologues of cinnamoyl-CoA reductase (LOC_OS08G34280.1), cinnamoyl-CoA reductase (NADP+) activity (EC 1.2.1.44)
Where:
  feruloyl-CoA = trans-feruloyl-CoA
Leads to: step 10, step 11

10. coniferyl aldehyde+NADPH+O2->5-hydroxy-coniferaldehyde+NADP++H2O
Inputs: NADPH + O2 + H+ + coniferyl aldehyde
Outputs: 5-hydroxy-coniferaldehyde + NADP+ + H2O
Takes place in: cytosol
Enzyme or catalyst: Homologues of cytochrome P450 (LOC_OS10G36848.1), monooxygenase activity
Where:
  Homologues of cytochrome P450 (LOC_OS10G36848.1) = any of A10p039070.1_BraROA, A06p057700.1_BraROA, A06p040900.1_BraROA, A01p002700.1_BraROA, A03p070170.1_BraROA

11. coniferyl aldehyde+NADPH->coniferyl alcohol+NADP+
Inputs: coniferyl aldehyde + NADPH + H+
Outputs: coniferyl alcohol + NADP+
Takes place in: cytosol
Enzyme or catalyst: Homologues of cinnamyl alcohol dehydrogenase (LOC_OS02G09490.1), cinnamyl-alcohol dehydrogenase activity (EC 1.1.1.195)
Where:
  coniferyl alcohol = coniferol
  Homologues of cinnamyl alcohol dehydrogenase (LOC_OS02G09490.1) = any of A03p068570.1_BraROA, A05p039570.1_BraROA, A01p004540.1_BraROA

12. sinapaldehyde+NADPH->sinapyl-alcohol+NADP+
Inputs: sinapaldehyde + NADPH + H+
Outputs: sinapyl-alcohol + NADP+
Takes place in: cytosol
Enzyme or catalyst: Homologues of cinnamyl alcohol dehydrogenase (LOC_OS02G09490.1), cinnamyl-alcohol dehydrogenase activity (EC 1.1.1.195)
Where:
  sinapaldehyde = (E)-sinapaldehyde

Members (17): A01p002700.1_BraROA, A01p004540.1_BraROA, A01p023320.1_BraROA, A02p031640.1_BraROA, A03p023700.1_BraROA, A03p068570.1_BraROA, A03p070170.1_BraROA, A04p036980.1_BraROA, A05p003140.1_BraROA, A05p039570.1_BraROA, A06p013500.1_BraROA, A06p040900.1_BraROA, A06p057700.1_BraROA, A07p000320.1_BraROA, A07p051880.1_BraROA, A09p074910.1_BraROA, A10p039070.1_BraROA